Path2Models BMID000000142512: Phenylpropanoid biosynthesis
Organism: Cucumis sativus
30 reactions and 75 genes.
The model assigns no subsystems; reactions are grouped by the KEGG pathway of their KEGG reaction, so a group may be only a fragment of its pathway. Arrows are two-way because the pipeline did not curate directions.

- H2O + cis-beta-D-glucosyl-2-hydroxycinnamate ⇌ cis-2-coumarate + D-glucopyranose in the intracellular. beta-D-Glucosyl-2-coumarinate glucohydrolase (EC 3.2.1.21), encoded by LOC101204835 or LOC101209588 or LOC101214999 or LOC101217315 or LOC101223112.
- sinapine + D-glucopyranose ⇌ 1-O-sinapoyl-beta-D-glucose + choline in the intracellular. 1-O-(4-Hydroxy-3,5-dimethoxycinnamoyl)-beta-D-glucose:choline 1-O-(4-Hydroxy-3,5-dimethoxycinnamoyl)transferase (EC 2.3.1.91), encoded by 101232558.
- CoA + caffeoylshikimate ⇌ caffeoyl-CoA + shikimate in the intracellular. 5-O-caffeoylshikimic acid:shikimate hydroxycinnamoyltransferase (EC 2.3.1.133, 3.1.2.-), encoded by LOC101214857.
- CoA + chlorogenate ⇌ caffeoyl-CoA + (-)-quinate in the intracellular. Caffeoyl-CoA:quinate O-(3,4-dihydroxycinnamoyl)transferase (EC 2.3.1.133, 2.3.1.99, 3.1.2.-), encoded by LOC101214857.
- H(+) + caffeoyl-CoA + NADPH ⇌ CoA + Caffeic aldehyde + NADP(+) in the intracellular. Caffeic aldehyde:NADP+ oxidoreductase (CoA-caffeoylating) (EC 1.2.1.44), encoded by LOC101213412.
- Caffeic aldehyde ⇌ coumaraldehyde in the intracellular. R06579 (EC 1.14.13.-), encoded by LOC101217257.
- H(+) + 4-coumaroyl-CoA + NADPH ⇌ CoA + coumaraldehyde + NADP(+) in the intracellular. 4-Hydroxycinnamyl aldehyde:NADP+ oxidoreductase (CoA-hydroxycinnamoylating) (EC 1.2.1.44), encoded by LOC101213412.
- H2O + NADP(+) + trans-4-coumarate ⇌ H(+) + dioxygen + (2E)-3-phenylprop-2-enoate + NADPH in the intracellular. trans-cinnamate,NADPH:oxygen oxidoreductase (4-hydroxylating) (EC 1.14.13.11), encoded by LOC101205775 or 101223757.
- NH4(+) + (2E)-3-phenylprop-2-enoate ⇌ L-phenylalanine in the intracellular. L-phenylalanine ammonia-lyase (trans-cinnamate-forming) (EC 4.3.1.24, 4.3.1.25, 4.3.1.5), encoded by LOC101218144.
- H(+) + trans-5-O-(4-coumaroyl)-D-quinate + dioxygen + NADPH ⇌ chlorogenate + H2O + NADP(+) in the intracellular. trans-5-O-(4-coumaroyl)-D-quinate,NADPH:oxygen oxidoreductase (3'-hydorxylating) (EC 1.14.13.36), encoded by LOC101217257.
- H(+) + NADPH + (E)-cinnamoyl-CoA(4-) ⇌ CoA + cinnamaldehyde + NADP(+) in the intracellular. cinnamaldehyde:NADP+ oxidoreductase (CoA-cinnamoylating) (EC 1.2.1.44), encoded by LOC101213412.
- H2O + caffeoylshikimate + NADP(+) ⇌ H(+) + 4-coumaroylshikimate + dioxygen + NADPH in the intracellular. trans-5-O-(4-coumaroyl)-D-shikimate,NADPH:oxygen oxidoreductase (3'-hydorxylating) (EC 1.14.13.36), encoded by LOC101217257.
- CoA + 4-coumaroylshikimate ⇌ 4-coumaroyl-CoA + shikimate in the intracellular. 4-Coumaroyl-CoA:shikimate O-(hydroxycinnamoyl)transferase (EC 2.3.1.133), encoded by LOC101214857.
- CoA + trans-5-O-(4-coumaroyl)-D-quinate ⇌ 4-coumaroyl-CoA + (-)-quinate in the intracellular. p-coumaroyl-CoA:quinate hydroxycinnamoyltransferase (EC 2.3.1.133), encoded by LOC101214857.
- H2O + 4-coumaroyl-CoA + NADP(+) ⇌ H(+) + dioxygen + NADPH + (E)-cinnamoyl-CoA(4-) in the intracellular. trans-cinnamate,NADPH:oxygen oxidoreductase (4-hydroxylating) (EC 1.14.13.11), encoded by LOC101205775 or 101223757.
- H2O + 5-hydroxyferulate + NADP(+) ⇌ H(+) + dioxygen + ferulate + NADPH in the intracellular. R07440 (EC 1.14.13.-), encoded by LOC101205783 or LOC101217850.
- H2O + 5-hydroxy-coniferyl-alcohol + NADP(+) ⇌ H(+) + dioxygen + NADPH + coniferol in the intracellular. R06573 (EC 1.14.13.-), encoded by LOC101205783 or LOC101217850.
- coniferol ⇌ guaiacyl lignin in the intracellular. Donor:hydrogen-peroxide oxidoreductase (EC 1.11.1.21, 1.11.1.7), encoded by LOC101202852 or LOC101203261 or LOC101204209 or LOC101204648 or LOC101204979 or LOC101205763 or LOC101206860 or LOC101207371 or LOC101208042 or LOC101214168 or LOC101210173 or LOC101210306 or LOC101211257 or LOC101211442 or LOC101211507 or LOC101211752 or LOC101211842 or LOC101213098 or LOC101213432 or LOC101213580 or LOC101213629 or LOC101213667 or LOC101214168 or LOC101214403 or LOC101214998 or LOC101215428 or LOC101215642 or LOC101215736 or LOC101215978 or LOC101216139 or LOC101216263 or LOC101216779 or LOC101215642 or LOC101217567 or LOC101217743 or LOC101217781 or LOC101217954 or LOC101218447 or LOC101218459 or LOC101218982 or LOC101208042 or LOC101219177 or LOC101219829 or LOC101220163 or LOC101221831 or 101222155 or 101222393 or LOC101223204 or 101224303 or 101224473 or 101226568 or 101226597 or 101226848 or 101227020 or 101227079 or 101227107 or 101228055 or 101228067 or 101228144 or 101228175 or 101228793 or 101228848 or 101228953.
- H(+) + UDP + coniferin ⇌ UDP-D-glucose(2-) + coniferol in the intracellular. UDPglucose:coniferyl-alcohol 4'-beta-D-glucosyltransferase (EC 2.4.1.111), encoded by LOC101215927.
- H(+) + UDP + 4-hydroxycinnamyl alcohol 4-beta-D-glucoside ⇌ 4-hydroxycinnamyl alcohol + UDP-D-glucose(2-) in the intracellular. UDPglucose:coniferyl-alcohol 4'-beta-D-glucosyltransferase (EC 2.4.1.111), encoded by LOC101215927.
- 4-hydroxycinnamyl alcohol ⇌ p-hydroxyphenyl lignin in the intracellular. Donor:hydrogen-peroxide oxidoreductase (EC 1.11.1.21, 1.11.1.7), encoded by LOC101202852 or LOC101203261 or LOC101204209 or LOC101204648 or LOC101204979 or LOC101205763 or LOC101206860 or LOC101207371 or LOC101208042 or LOC101214168 or LOC101210173 or LOC101210306 or LOC101211257 or LOC101211442 or LOC101211507 or LOC101211752 or LOC101211842 or LOC101213098 or LOC101213432 or LOC101213580 or LOC101213629 or LOC101213667 or LOC101214168 or LOC101214403 or LOC101214998 or LOC101215428 or LOC101215642 or LOC101215736 or LOC101215978 or LOC101216139 or LOC101216263 or LOC101216779 or LOC101215642 or LOC101217567 or LOC101217743 or LOC101217781 or LOC101217954 or LOC101218447 or LOC101218459 or LOC101218982 or LOC101208042 or LOC101219177 or LOC101219829 or LOC101220163 or LOC101221831 or 101222155 or 101222393 or LOC101223204 or 101224303 or 101224473 or 101226568 or 101226597 or 101226848 or 101227020 or 101227079 or 101227107 or 101228055 or 101228067 or 101228144 or 101228175 or 101228793 or 101228848 or 101228953.
- H(+) + UDP + syringin ⇌ sinapyl alcohol + UDP-D-glucose(2-) in the intracellular. UDPglucose:coniferyl-alcohol 4'-beta-D-glucosyltransferase (EC 2.4.1.111), encoded by LOC101215927.
- sinapyl alcohol ⇌ syringal lignin in the intracellular. Donor:hydrogen-peroxide oxidoreductase (EC 1.11.1.21, 1.11.1.7), encoded by LOC101202852 or LOC101203261 or LOC101204209 or LOC101204648 or LOC101204979 or LOC101205763 or LOC101206860 or LOC101207371 or LOC101208042 or LOC101214168 or LOC101210173 or LOC101210306 or LOC101211257 or LOC101211442 or LOC101211507 or LOC101211752 or LOC101211842 or LOC101213098 or LOC101213432 or LOC101213580 or LOC101213629 or LOC101213667 or LOC101214168 or LOC101214403 or LOC101214998 or LOC101215428 or LOC101215642 or LOC101215736 or LOC101215978 or LOC101216139 or LOC101216263 or LOC101216779 or LOC101215642 or LOC101217567 or LOC101217743 or LOC101217781 or LOC101217954 or LOC101218447 or LOC101218459 or LOC101218982 or LOC101208042 or LOC101219177 or LOC101219829 or LOC101220163 or LOC101221831 or 101222155 or 101222393 or LOC101223204 or 101224303 or 101224473 or 101226568 or 101226597 or 101226848 or 101227020 or 101227079 or 101227107 or 101228055 or 101228067 or 101228144 or 101228175 or 101228793 or 101228848 or 101228953.
- H2O + 5-hydroxy-coniferaldehyde + NADP(+) ⇌ H(+) + dioxygen + NADPH + coniferyl aldehyde in the intracellular. R06572 (EC 1.14.13.-), encoded by LOC101205783 or LOC101217850.
- H(+) + feruloyl-CoA + NADPH ⇌ CoA + NADP(+) + coniferyl aldehyde in the intracellular. Coniferyl aldehyde:NADP+ oxidoreductase (CoA-feruloylating) (EC 1.2.1.44), encoded by LOC101213412.
- H(+) + NADPH + sinapoyl-CoA(4-) ⇌ CoA + sinapoyl aldehyde + NADP(+) in the intracellular. sinapoyl aldehyde:NADP+ oxidoreductase (CoA-sinapoylating) (EC 1.2.1.44), encoded by LOC101213412.
- H(+) + 5-hydroxy-feruloyl-CoA + NADPH ⇌ CoA + 5-hydroxy-coniferaldehyde + NADP(+) in the intracellular. cinnamaldehyde:NADP+ oxidoreductase (CoA-cinnamoylating) (EC 1.2.1.44), encoded by LOC101213412.
- 4-coumaroyl-CoA ⇌ caffeoyl-CoA in the intracellular. p-coumaroyl-CoA:caffeoyl-CoA 3-hydroxylase (EC 1.14.13.-), encoded by LOC101217257.
- 5-Hydroxy-guaiacyl lignin ⇌ 5-hydroxy-coniferyl-alcohol in the intracellular. donor:hydrogen-peroxide oxidoreductase (EC 1.11.1.21, 1.11.1.7), encoded by LOC101202852 or LOC101203261 or LOC101204209 or LOC101204648 or LOC101204979 or LOC101205763 or LOC101206860 or LOC101207371 or LOC101208042 or LOC101214168 or LOC101210173 or LOC101210306 or LOC101211257 or LOC101211442 or LOC101211507 or LOC101211752 or LOC101211842 or LOC101213098 or LOC101213432 or LOC101213580 or LOC101213629 or LOC101213667 or LOC101214168 or LOC101214403 or LOC101214998 or LOC101215428 or LOC101215642 or LOC101215736 or LOC101215978 or LOC101216139 or LOC101216263 or LOC101216779 or LOC101215642 or LOC101217567 or LOC101217743 or LOC101217781 or LOC101217954 or LOC101218447 or LOC101218459 or LOC101218982 or LOC101208042 or LOC101219177 or LOC101219829 or LOC101220163 or LOC101221831 or 101222155 or 101222393 or LOC101223204 or 101224303 or 101224473 or 101226568 or 101226597 or 101226848 or 101227020 or 101227079 or 101227107 or 101228055 or 101228067 or 101228144 or 101228175 or 101228793 or 101228848 or 101228953.
- trans-4-coumarate ⇌ trans-caffeate in the intracellular. p-coumarate 3-hydroxylase (EC 1.14.13.-), encoded by LOC101217257.